# Phosphotransferase system (PTS) - Shewanella violacea
KEGG pathway svo02060
Organism: Shewanella violacea (Prokaryotes > Bacteria > other Gammaproteobacteria > Shewanella)
Derived from the reference map by orthology, which does not show that the pathway is active here.
Class: Environmental Information Processing > Membrane transport

The phosphoenolpyruvate (PEP)-dependent phosphotransferase system (PTS) is a major mechanism used by bacteria for uptake of carbohydrates, particularly hexoses, hexitols, and disaccharides, where the source of energy is from PEP. The PTS consists of two general components, enzyme I (EI) and histidine phosphocarrier protein (HPr), and of membrane-bound sugar specific permeases (enzymes II). Each enzyme II (EII) complex consists of one or two hydrophobic integral membrane domains (domains C and D) and two hydrophilic domains (domains A and B). EII complexes may exist as distinct proteins or as a single multidomain protein. The PTS catalyzes the uptake of carbohydrates and their conversion into their respective phosphoesters during transport. There are four successive phosphoryl transfers in the PTS. Initial autophosphorylation of EI, using PEP as a substrate, is followed by transfer of the phosphoryl group from EI to HPr. EIIA catalyzes the self-phosphoryl transfer from HPr after which the phosphoryl group is transferred to histidine or cysteine residues of EIIB. The sugar is transported through the membrane-bound EIIC and is phosphorylated by the appropriate sugar-specific EIIB.

Interactions and regulation (reference wiring, genes placed by orthology):
  Key: -> activation, -| inhibition, => induced expression, =| repressed expression, --- binding, -+- dissociation, ..> indirect effect, -/- lost interaction, ... state change.
  ptsI -> ptsH (phosphorylation)
  ptsH -> crr (phosphorylation)
  crr is linked to D-Glucose 6-phosphate (relation type not given)
  crr is linked to Maltose 6'-phosphate/D-Glucose 6-phosphate (relation type not given)
  crr is linked to Arbutin 6-phosphate/Salicin 6-phosphate/6-Phospho-beta-D-glucosyl-(1,4)-D-glucose (relation type not given)
  crr is linked to N-Acetylmuramic acid 6-phosphate (relation type not given)
  crr is linked to alpha,alpha'-Trehalose 6-phosphate (relation type not given)
  D-Glucose is linked to crr (relation type not given)
  Maltose/D-Glucose is linked to crr (relation type not given)
  ptsP -> ptsO (phosphorylation)
  ptsO -> ptsN (phosphorylation)
  Arbutin/Salicin/Cellobiose is linked to crr (relation type not given)
  Nitrogen is linked to ptsN (relation type not given)
  alpha,alpha-Trehalose is linked to crr (relation type not given)
  N-Acetylmuramate is linked to crr (relation type not given)

Genes:
  ptsI (SVI_1937): phosphoenolpyruvate-protein phosphotransferase [K08483; EC 2.7.3.9]
  ptsH (SVI_1938): phosphocarrier protein HPr [K02784]
  crr (SVI_1936): PTS system, glucose-specific IIA component [K02777; EC 2.7.1.-]
  ptsP (SVI_0923): phosphoenolpyruvate-protein phosphotransferase PtsP [K08484; EC 2.7.3.9]
  ptsO (SVI_0410): phosphocarrier protein NPr [K08485]
  ptsN (SVI_0412): nitrogen regulatory IIA protein [K02806; EC 2.7.1.-]

Compounds on the reference map, across all species:
Pyruvate; D-Glucose; Ascorbate; Phosphoenolpyruvate; Sucrose; D-Glucose 6-phosphate; D-Fructose; D-Galactose; N-Acetyl-D-glucosamine; D-Mannose; Cellobiose; Maltose; Lactose; D-Mannose 6-phosphate; D-Glucosamine; D-Glucosamine 6-phosphate; N-Acetyl-D-glucosamine 6-phosphate; Mannitol; D-Mannitol 1-phosphate; alpha,alpha'-Trehalose 6-phosphate; Nitrogen; D-Sorbitol; alpha,alpha-Trehalose; D-Fructose 1-phosphate; Sorbitol 6-phosphate; D-Galactose 6-phosphate; N-Acetyl-D-galactosamine; Salicin; Sorbose; Chitobiose; Galactitol; D-Glucoside; D-Galactosamine; N-Acetylmuramate; Sorbose 1-phosphate; Maltose 6'-phosphate; 2-Amino-2-deoxy-D-gluconate; 6-Phospho-beta-D-glucosyl-(1,4)-D-glucose; Lactose 6'-phosphate; Arbutin; Arbutin 6-phosphate; Salicin 6-phosphate; Galactitol 1-phosphate; N-Acetyl-D-galactosamine 6-phosphate; D-Galactosamine 6-phosphate; 2-O-(alpha-D-Mannosyl)-D-glycerate; L-Ascorbate 6-phosphate; Fructoselysine; Fructoselysine 6-phosphate; Sucrose 6-phosphate; N-Acetylmuramic acid 6-phosphate; 2-O-(6-Phospho-alpha-mannosyl)-D-glycerate; D-Glucosaminate-6-phosphate; Glucoselysine; Glucoselysine-6-phosphate; N,N'-Diacetylchitobiose 6'-phosphate
